# Peroxisome - Halomonas beimenensis
KEGG pathway hbe04146
Organism: Halomonas beimenensis (Prokaryotes > Bacteria > other Gammaproteobacteria > Halomonas)
Projected from a reference pathway through KEGG orthologs, so not all of it need apply to this organism.
Class: Cellular Processes > Transport and catabolism

Genes:
- BEI_2453: isocitrate dehydrogenase [NADP] [K00031; EC 1.1.1.42]
- BEI_2688: isocitrate dehydrogenase [NADP] [K00031; EC 1.1.1.42]
- BEI_1417: hydroxymethylglutaryl-CoA lyase [K01640; EC 4.1.3.4]
- BEI_2274: long-chain-fatty-acid--CoA ligase [K01897; EC 6.2.1.3]
- BEI_1771: NADH pyrophosphatase [K03426; EC 3.6.1.22]
- BEI_1851: superoxide dismutase, Fe-Mn family [K04564; EC 1.15.1.1]
